# Thiamine metabolism - Butyrivibrio fibrisolvens
KEGG pathway bfi00730
Organism: Butyrivibrio fibrisolvens (Prokaryotes > Bacteria > Clostridia > Butyrivibrio)
The steps and any description are KEGG's general ones. This genome's genes are matched to them by orthology.
Class: Metabolism > Metabolism of cofactors and vitamins

## Thiamine biosynthesis, prokaryotes, AIR (+ DXP/tyrosine) => TMP/TPP (module M00127, partly present)
1) Sulfur-carrier protein => Adenylyl-[sulfur-carrier protein]. Reaction R07459. No gene is listed for this step.
2) Adenylyl-[sulfur-carrier protein] => Thiocarboxy-[sulfur-carrier protein]. [Enzyme]-S-sulfanylcysteine + Adenylyl-[sulfur-carrier protein] + Reduced acceptor <=> AMP + Thiocarboxy-[sulfur-carrier protein] + [Enzyme]-cysteine + Acceptor (R07461, EC 2.8.1.4). Catalysed by tRNA uracil 4-sulfurtransferase: CIY_17230.
3) New starting compound: L-Tyrosine => Iminoglycine. L-Tyrosine + S-Adenosyl-L-methionine + Reduced acceptor <=> Iminoglycine + 4-Cresol + 5'-Deoxyadenosine + L-Methionine + Acceptor (R10246, EC 4.1.99.19). Catalysed by 2-iminoacetate synthase: CIY_24000, CIY_24690.
4) 1-Deoxy-D-xylulose 5-phosphate + Iminoglycine + Thiocarboxy-[sulfur-carrier protein] => 2-[(2R,5Z)-2-Carboxy-4-methylthiazol-5(2H)-ylidene]ethyl phosphate. Reaction R10247. No gene is listed for this step.
5) 2-[(2R,5Z)-2-Carboxy-4-methylthiazol-5(2H)-ylidene]ethyl phosphate => 2-(2-Carboxy-4-methylthiazol-5-yl)ethyl phosphate. Reaction R09977. No gene is listed for this step.
6) New starting compound: Aminoimidazole ribotide => 4-Amino-2-methyl-5-(phosphooxymethyl)pyrimidine. Aminoimidazole ribotide + S-Adenosyl-L-methionine <=> 4-Amino-2-methyl-5-(phosphooxymethyl)pyrimidine + 5'-Deoxyadenosine + L-Methionine + Formate + CO (R03472, EC 4.1.99.17). Catalysed by phosphomethylpyrimidine synthase: CIY_23990.
7) 4-Amino-2-methyl-5-(phosphooxymethyl)pyrimidine => 4-Amino-5-hydroxymethyl-2-methylpyrimidine diphosphate. ATP + 4-Amino-2-methyl-5-(phosphooxymethyl)pyrimidine <=> ADP + 4-Amino-5-hydroxymethyl-2-methylpyrimidine diphosphate (R04509, EC 2.7.4.7). Catalysed by hydroxymethylpyrimidine/phosphomethylpyrimidine kinase: CIY_24050.
8) 4-Amino-5-hydroxymethyl-2-methylpyrimidine diphosphate + 2-(2-Carboxy-4-methylthiazol-5-yl)ethyl phosphate => Thiamin monophosphate. 4-Amino-5-hydroxymethyl-2-methylpyrimidine diphosphate + 2-(2-Carboxy-4-methylthiazol-5-yl)ethyl phosphate <=> Thiamin monophosphate + Diphosphate + CO2 (R10712, EC 2.5.1.3). Catalysed by thiamine-phosphate pyrophosphorylase: CIY_24060.
9) Thiamin monophosphate => Thiamin diphosphate. Reaction R00617. No gene is listed for this step.

## Thiamine salvage pathway, HMP/HET => TMP (module M00899, partly present)
1) 5-(2-Hydroxyethyl)-4-methylthiazole => 4-Methyl-5-(2-phosphooxyethyl)thiazole. Reaction R04448. No gene is listed for this step.
2) New starting compound: 4-Amino-5-hydroxymethyl-2-methylpyrimidine => 4-Amino-2-methyl-5-(phosphooxymethyl)pyrimidine. ATP + 4-Amino-5-hydroxymethyl-2-methylpyrimidine <=> ADP + 4-Amino-2-methyl-5-(phosphooxymethyl)pyrimidine (R03471, EC 2.7.1.49). Catalysed by hydroxymethylpyrimidine/phosphomethylpyrimidine kinase: CIY_24050.
3) 4-Amino-2-methyl-5-(phosphooxymethyl)pyrimidine => 4-Amino-5-hydroxymethyl-2-methylpyrimidine diphosphate. Reaction R04509 (CIY_24050), as in step 7 of module M00127.
4) 4-Amino-5-hydroxymethyl-2-methylpyrimidine diphosphate + 4-Methyl-5-(2-phosphooxyethyl)thiazole => Thiamin monophosphate. 4-Amino-5-hydroxymethyl-2-methylpyrimidine diphosphate + 4-Methyl-5-(2-phosphooxyethyl)thiazole <=> Diphosphate + Thiamin monophosphate (R03223, EC 2.5.1.3). Catalysed by thiamine-phosphate pyrophosphorylase: CIY_24060.

## Further reactions
Thiamin monophosphate => Thiamine. Thiamin monophosphate + H2O <=> Thiamine + Orthophosphate (R02135, EC 3.1.3.100). Catalysed by ribosome biogenesis GTPase / thiamine phosphate phosphatase: CIY_08720.
Thiamine => Thiamin diphosphate. ATP + Thiamine <=> AMP + Thiamin diphosphate (R00619, EC 2.7.6.2). Catalysed by thiamine pyrophosphokinase: CIY_08740.
Thiamin diphosphate => Thiamin monophosphate. Thiamin diphosphate + H2O <=> Thiamin monophosphate + Orthophosphate (R00615, EC 3.6.1.-). Catalysed by ribosome biogenesis GTPase / thiamine phosphate phosphatase: CIY_08720.
Thiamin diphosphate => Thiamin triphosphate. Thiamin diphosphate + ADP <=> Thiamin triphosphate + AMP (R11319, EC 2.7.4.3). Catalysed by adenylate kinase: CIY_02890.
D-Glyceraldehyde 3-phosphate + Pyruvate => 1-Deoxy-D-xylulose 5-phosphate. Pyruvate + D-Glyceraldehyde 3-phosphate <=> 1-Deoxy-D-xylulose 5-phosphate + CO2 (R05636, EC 2.2.1.7). Catalysed by 1-deoxy-D-xylulose-5-phosphate synthase: CIY_16580.
[Enzyme]-cysteine + L-Cysteine => [Enzyme]-S-sulfanylcysteine. [Enzyme]-cysteine + L-Cysteine <=> [Enzyme]-S-sulfanylcysteine + L-Alanine (R07460, EC 2.8.1.7). Catalysed by cysteine desulfurase: CIY_11330, CIY_17220.
